Valine, leucine and isoleucine biosynthesis - Aquihabitans daechungensis
KEGG pathway adae00290
Organism: Aquihabitans daechungensis (Prokaryotes > Bacteria > Actinomycetota > Aquihabitans)
The steps and any description are KEGG's general ones. This genome's genes are matched to them by orthology.
Only part of this genome's gene assignments is listed here.
Class: Metabolism > Amino acid metabolism

Leucine biosynthesis, 2-oxoisovalerate => 2-oxoisocaproate (module M00432, complete in this genome)
1. 3-Methyl-2-oxobutanoic acid + Acetyl-CoA => alpha-Isopropylmalate. alpha-Isopropylmalate + CoA <=> Acetyl-CoA + 3-Methyl-2-oxobutanoic acid + H2O (R01213, EC 2.3.3.13). Catalysed by 2-isopropylmalate synthase: leuA (ACE2AJ_06475), cimA (ACE2AJ_16680).
2. alpha-Isopropylmalate <=> (2R,3S)-3-Isopropylmalate. alpha-Isopropylmalate <=> 2-Isopropylmaleate + H2O (R03968, EC 4.2.1.33). Catalysed by 3-isopropylmalate/(R)-2-methylmalate dehydratase large subunit: leuC (ACE2AJ_16580); 3-isopropylmalate/(R)-2-methylmalate dehydratase small subunit: leuD (ACE2AJ_16575). Then: (2R,3S)-3-Isopropylmalate <=> 2-Isopropylmaleate + H2O (R04001, EC 4.2.1.33). Catalysed by 3-isopropylmalate/(R)-2-methylmalate dehydratase large subunit: leuC; 3-isopropylmalate/(R)-2-methylmalate dehydratase small subunit: leuD.
3. (2R,3S)-3-Isopropylmalate => 4-Methyl-2-oxopentanoate. Reaction R04426 then R01652.

Valine/isoleucine biosynthesis, pyruvate => valine / 2-oxobutanoate => isoleucine (module M00019, partly present)
1. Pyruvate => (S)-2-Acetolactate. (S)-2-Acetolactate + CO2 <=> 2 Pyruvate (R00226, EC 2.2.1.6). Catalysed by acetolactate synthase I/III small subunit: ilvN (ACE2AJ_16495).
2. (S)-2-Acetolactate <=> 3-Hydroxy-3-methyl-2-oxobutanoic acid. Reaction R05071.
3. 3-Hydroxy-3-methyl-2-oxobutanoic acid <=> (R)-2,3-Dihydroxy-3-methylbutanoate. Reaction R04440.
4. (R)-2,3-Dihydroxy-3-methylbutanoate => 3-Methyl-2-oxobutanoic acid. (R)-2,3-Dihydroxy-3-methylbutanoate <=> 3-Methyl-2-oxobutanoic acid + H2O (R04441, EC 4.2.1.9). Catalysed by dihydroxy-acid dehydratase: ilvD (ACE2AJ_16480).
5. 3-Methyl-2-oxobutanoic acid => L-Valine. L-Valine + 2-Oxoglutarate <=> 3-Methyl-2-oxobutanoic acid + L-Glutamate (R01214, EC 2.6.1.42). Catalysed by branched-chain amino acid aminotransferase: ACE2AJ_16675.
6. New starting compound: 2-Oxobutanoate => (S)-2-Aceto-2-hydroxybutanoate. Pyruvate + 2-Oxobutanoate <=> (S)-2-Aceto-2-hydroxybutanoate + CO2 (R08648, EC 2.2.1.6). Catalysed by acetolactate synthase I/III small subunit: ilvN.
7. (S)-2-Aceto-2-hydroxybutanoate <=> (R)-3-Hydroxy-3-methyl-2-oxopentanoate. Reaction R05069.
8. (R)-3-Hydroxy-3-methyl-2-oxopentanoate <=> (R)-2,3-Dihydroxy-3-methylpentanoate. Reaction R05068.
9. (R)-2,3-Dihydroxy-3-methylpentanoate => (S)-3-Methyl-2-oxopentanoic acid. (R)-2,3-Dihydroxy-3-methylpentanoate <=> (S)-3-Methyl-2-oxopentanoic acid + H2O (R05070, EC 4.2.1.9). Catalysed by dihydroxy-acid dehydratase: ilvD.
10. (S)-3-Methyl-2-oxopentanoic acid => L-Isoleucine. L-Isoleucine + 2-Oxoglutarate <=> (S)-3-Methyl-2-oxopentanoic acid + L-Glutamate (R02199, EC 2.6.1.42). Catalysed by branched-chain amino acid aminotransferase: ACE2AJ_16675.

Further reactions
  (R)-2-Methylmalate => 2-Methylmaleate. (R)-2-Methylmalate <=> 2-Methylmaleate + H2O (R03896, EC 4.2.1.35). Catalysed by 3-isopropylmalate/(R)-2-methylmalate dehydratase large subunit: leuC; 3-isopropylmalate/(R)-2-methylmalate dehydratase small subunit: leuD.
  2-Methylmaleate => D-erythro-3-Methylmalate. 2-Methylmaleate + H2O <=> D-erythro-3-Methylmalate (R03898, EC 4.2.1.35). Catalysed by 3-isopropylmalate/(R)-2-methylmalate dehydratase large subunit: leuC; 3-isopropylmalate/(R)-2-methylmalate dehydratase small subunit: leuD.
  L-Leucine <=> 4-Methyl-2-oxopentanoate. L-Leucine + 2-Oxoglutarate <=> 4-Methyl-2-oxopentanoate + L-Glutamate (R01090, EC 2.6.1.42). Catalysed by branched-chain amino acid aminotransferase: ACE2AJ_16675.

Modules complete in this genome
  Leucine biosynthesis, 2-oxoisovalerate => 2-oxoisocaproate (M00432)
